Arginine and proline metabolism in Capnocytophaga stomatis
Subsystem of 1848904.3 (emmamglass/ProbioticsAndWomensHealth), a genome-scale metabolic model of Capnocytophaga stomatis. It holds 16 reactions and 17 genes.
The model file names no subsystems; reactions are grouped by the subsystem or pathway that their identifiers have in BiGG, VMH, KEGG or MetaCyc, so a group may be only a fragment of its pathway.
Gene identifiers with a prefix, such as obg:Verru16b_00865, appear to be sequence matches in KEGG and can belong to other species.

1. L-erythro-4-Hydroxyglutamate:NAD+ oxidoreductase, EC 1.5.1.12, 1.5.99.8
   4-Hydroxy-L-glutamate + NADH + 2 H+ ⇌ L-4-Hydroxyglutamatesemialdehyde + H2O + NAD  (cytosol)
   Genes: obg:Verru16b_00865 or csto:CGC58_04025

2. ARGDC, EC 4.1.1.19
   L-Arginine + H+ ⇌ CO2 + Agmatine  (cytosol)
   Genes: csto:CGC58_02055

3. Agmatinase, EC 3.5.3.11
   Agmatine + H2O → Urea + Putrescine  (cytosol)
   Genes: csto:CGC58_00035

4. Acetyl-Coa:Putrescine N-Acetyltransferase, EC 2.3.1.57
   Acetyl-CoA + Putrescine → N-Acetylputrescine + CoA + H+  (cytosol)
   Genes: csto:CGC58_10210

5. Creatinine amidohydrolase, EC 3.5.2.10
   Creatinine + H2O ⇌ Creatine  (cytosol)
   Genes: csto:CGC58_04650

6. 4-Guanidinobutanamide amidohydrolase, EC 3.5.1.4
   4-Guanidinobutanamide + H2O → 4-Guanidinobutanoate + NH3  (cytosol)
   Genes: bsed:DN745_04490 or lagg:B0E33_10030

7. L-erythro-4-Hydroxyglutamate:2-oxoglutarate aminotransferase, EC 2.6.1.1, 2.6.1.23
   (2S,4R)-2-amino-4-hydroxypentanedioate + 2-Oxoglutarate ⇌ (2R)-2-hydroxy-4-oxopentanedioate + L-Glutamate  (cytosol)
   Genes: csto:CGC58_00150 or csto:CGC58_02755

8. L-Glutamate 5-semialdehyde:NAD+ oxidoreductase, EC 1.2.1.88, 1.5.1.12
   L-Glutamate5-semialdehyde + H2O + NAD ⇌ NADH + L-Glutamate + 2 H+  (cytosol)
   Genes: obg:Verru16b_00865 or csto:CGC58_04025

9. Amino-Acid N-Acetyltransferase, EC 2.3.1.1
   Acetyl-CoA + L-Glutamate → N-Acetyl-L-glutamate + CoA + H+  (cytosol)
   Genes: pavl:BKM03_24580 or cthi:THC_0322 or vas:GT360_16340

10. L-Ornithine:2-oxo-acid aminotransferase, EC 2.6.1.13
   Ornithine + 2-Oxoglutarate ⇌ L-Glutamate + L-Glutamate5-semialdehyde  (cytosol)
   Genes: csto:CGC58_04645

11. 2-N-acetyl-L-ornithine:2-oxoglutarate 5-aminotransferase, EC 2.6.1.11
   N-Acetylornithine + 2-Oxoglutarate ⇌ 2-Acetamido-5-oxopentanoate + L-Glutamate  (cytosol)
   Genes: csto:CGC58_02540

12. ARGININE-DEIMINASE-RXN, EC 3.5.3.6
   H2O + L-Arginine → Citrulline + NH3  (cytosol)
   Genes: pgt:PGTDC60_0506

13. 1-pyrroline-5-carboxylate reductase, EC 1.5.1.2
   L-Proline + NADP ⇌ NADPH + 2 H+ + 1-Pyrroline-5-carboxylate  (cytosol)
   Genes: fpla:A4U99_07255

14. 1-pyrroline-5-carboxylate reductase, EC 1.5.1.2
   NAD + L-Proline ⇌ NADH + 2 H+ + 1-Pyrroline-5-carboxylate  (cytosol)
   Genes: fpla:A4U99_07255

15. HPROa, EC 1.5.1.2
   trans-4-Hydroxy-L-proline + NAD ⇌ 3-Hydroxy-L-1-pyrroline-5-carboxylate + NADH + 2 H+  (cytosol)
   Genes: fpla:A4U99_07255

16. L-hydroxyproline dehydrogenase (NADP), EC 1.5.1.2
   NADP + trans-4-Hydroxy-L-proline ⇌ NADPH + 2 H+ + 3-Hydroxy-L-1-pyrroline-5-carboxylate  (cytosol)
   Genes: fpla:A4U99_07255

Genes: obg:Verru16b_00865, csto:CGC58_04025, pavl:BKM03_24580, cthi:THC_0322, vas:GT360_16340, csto:CGC58_00035, csto:CGC58_02055, csto:CGC58_04650, bsed:DN745_04490, lagg:B0E33_10030, csto:CGC58_00150, csto:CGC58_02755, csto:CGC58_04645, csto:CGC58_10210, pgt:PGTDC60_0506, csto:CGC58_02540, fpla:A4U99_07255